DUMP biosynthesis in Hyphomonas oceanitis SCH89

Class: Pyrimidine metabolism. Proteins placed by automatic annotation (unreviewed entries).

Sub-pathway: dUMP from dCTP (dUTP route)
Step 2 of 2: dUTP diphosphatase (EC 3.6.1.23). Genes: dut (HOC_10434, A0A059G777)
  dUTP + H2O = dUMP + diphosphate + H(+) [RHEA:10248]
